Galactose metabolism in Eudromia elegans

Class: Carbohydrate metabolism. Proteins placed by automatic annotation (unreviewed entries).

Member: UDP-glucose--hexose-1-phosphate uridylyltransferase (EC 2.7.7.12). Genes: Galt (EUDELE_R05154, A0A7K7VM27)
  alpha-D-galactose 1-phosphate + UDP-alpha-D-glucose = alpha-D-glucose 1-phosphate + UDP-alpha-D-galactose [RHEA:13989]
Member: UDP-glucose 4-epimerase (EC 5.1.3.2); UDP-N-acetylglucosamine 4-epimerase (EC 5.1.3.7). Genes: Gale (EUDELE_R09058, A0A7K7VJ70)
  UDP-alpha-D-glucose = UDP-alpha-D-galactose [RHEA:22168]
  UDP-N-acetyl-alpha-D-glucosamine = UDP-N-acetyl-alpha-D-galactosamine [RHEA:20517]
